Organism: Niastella yeongjuensis. Proteins placed by automatic annotation (unreviewed entries).

Sub-pathway: D-xylulose 5-phosphate from L-arabinose (bacterial route)
Step 1 of 3: L-arabinose isomerase (EC 5.3.1.4). Genes: araA (A4H97_18660, A0A1V9DY30)
  beta-L-arabinopyranose = L-ribulose [RHEA:14821]
Step 2 of 3: ribulokinase (EC 2.7.1.16). Genes: A4H97_18670 (A0A1V9DXY7)
  L-ribulose + ATP = L-ribulose 5-phosphate + ADP + H(+) [RHEA:22072]

Pathway: L-arabinose degradation via L-ribulose (carbohydrate degradation) in Niastella yeongjuensis.
